EMBL GEMs Tessaracoccus lapidicaptus IPBSL 7: Transport, Outer Membrane Porin
Organism: Tessaracoccus lapidicaptus IPBSL 7
33 reactions and 1 gene.
The model file names no subsystems; reactions are grouped by the subsystem or pathway that their identifiers have in BiGG, VMH, KEGG or MetaCyc, so a group may be only a fragment of its pathway.

- 3 Hydroxyphenylacetic acid [extracellular space] <-> 3 Hydroxyphenylacetic acid [periplasm]. 3 hydroxyphenylacetic acid transport via diffusion extracellular to periplasm, encoded by WP_068752319.1.
- N-Acetyl-D-glucosamine [extracellular space] <-> N-Acetyl-D-glucosamine [periplasm]. N-Acetyl-D-glucosamine transport via diffusion (extracellular to periplasm), no gene assigned.
- Cadmium [extracellular space] <-> Cadmium [periplasm]. Cadmium (Cd+2) transport via diffusion (extracellular to periplasm), no gene assigned.
- Choline [extracellular space] <-> Choline [periplasm]. Choline transport via diffusion (extracellular to periplasm), no gene assigned.
- Cellobiose [extracellular space] <-> Cellobiose [periplasm]. Cellobiose transport transport via diffusion extracellular to periplasm, encoded by WP_068752319.1.
- Cellobiose [periplasm] -> Cellobiose [cytosol]. Cellobiose transport via permease, no gene assigned.
- Co2+ [extracellular space] <-> Co2+ [periplasm]. Cobalt (Co+2) transport via diffusion (extracellular to periplasm), no gene assigned.
- L-Cysteine [extracellular space] <-> L-Cysteine [periplasm]. L-cysteine transport via diffusion (extracellular to periplasm), no gene assigned.
- D Arabinose [extracellular space] <-> D Arabinose [periplasm]. D-arabinose transport via diffusion (extracellular to periplasm), encoded by WP_068752319.1.
- Decanoate (n-C10:0) [extracellular space] <-> Decanoate (n-C10:0) [periplasm]. Decanoate transport via diffusion (extracellular to periplasm), no gene assigned.
- D-Lactate [extracellular space] <-> D-Lactate [periplasm]. D-lactate transport via diffusion (extracellular to periplasm), no gene assigned.
- D-Fructose [extracellular space] <-> D-Fructose [periplasm]. D-fructose transport via diffusion (extracellular to periplasm), no gene assigned.
- Fumarate [extracellular space] <-> Fumarate [periplasm]. Fumarate transport via diffusion (extracellular to periplasm), no gene assigned.
- Sn-Glycero-3-phosphoethanolamine [extracellular space] <-> Sn-Glycero-3-phosphoethanolamine [periplasm]. Glycero-3-phosphoethanolamine transport via diffusion (extracellular to periplasm), no gene assigned.
- D-Galactose [extracellular space] <-> D-Galactose [periplasm]. D-galactose transport via diffusion (extracellular to periplasm), no gene assigned.
- Glycerol 3-phosphate [extracellular space] <-> Glycerol 3-phosphate [periplasm]. Glycerol-3-phosphate transport via diffusion (extracellular to periplasm), no gene assigned.
- Reduced glutathione [extracellular space] <-> Reduced glutathione [periplasm]. Glutathione transport via diffusion (extracellular to periplasm), no gene assigned.
- H2O [extracellular space] <-> H2O [periplasm]. H2O transport via diffusion (extracellular to periplasm), spontaneous (no gene).
- Hg2+ [extracellular space] <-> Hg2+ [periplasm]. Mercury (Hg+2) transport via diffusion (extracellular to periplasm), no gene assigned.
- Hexanoate (n-C6:0) [extracellular space] <-> Hexanoate (n-C6:0) [periplasm]. Hexanoate transport via diffusion (extracellular to periplasm), no gene assigned.
- L-Lactate [extracellular space] <-> L-Lactate [periplasm]. L-lactate transport via diffusion (extracellular to periplasm), no gene assigned.
- L-Malate [extracellular space] <-> L-Malate [periplasm]. Malate transport via diffusion (extracellular to periplasm), no gene assigned.
- Magnesium [extracellular space] <-> Magnesium [periplasm]. Magnesium (Mg+2) transport via diffusion (extracellular to periplasm), no gene assigned.
- Ammonium [extracellular space] <-> Ammonium [periplasm]. Ammonia transport via diffusion (extracellular to periplasm), spontaneous (no gene).
- Nitrate [extracellular space] <-> Nitrate [periplasm]. Nitrate transport via diffusion (extracellular to periplasm), no gene assigned.
- Octanoate (n-C8:0) [extracellular space] <-> Octanoate (n-C8:0) [periplasm]. Octanoate transport via diffusion (extracellular to periplasm), no gene assigned.
- Propionate (n-C3:0) [extracellular space] <-> Propionate (n-C3:0) [periplasm]. Propionate transport via diffusion, no gene assigned.
- Raffinose [extracellular space] <-> Raffinose [periplasm]. Raffinose transport transport via diffusion extracellular to periplasm, encoded by WP_068752319.1.
- D-Ribose [extracellular space] <-> D-Ribose [periplasm]. Ribose transport via diffusion (extracellular to periplasm), no gene assigned.
- D-tartrate [extracellular space] <-> D-tartrate [periplasm]. D-tartrate transport via diffusion (extracellular to periplasm), no gene assigned.
- Trehalose [extracellular space] <-> Trehalose [periplasm]. Trehalose transport via diffusion (extracellular to periplasm), no gene assigned.
- UMP [extracellular space] <-> UMP [periplasm]. UMP transport via diffusion (extracellular to periplasm), no gene assigned.
- Uracil [extracellular space] <-> Uracil [periplasm]. Uracil transport via diffusion (extracellular to periplasm), no gene assigned.